Pyridoxal 5'-phosphate biosynthesis in Neobacillus thermocopriae

Class: Cofactor biosynthesis. Proteins placed by automatic annotation (unreviewed entries).

Member: pyridoxal 5'-phosphate synthase (glutamine hydrolyzing) (EC 4.3.3.6). Genes: pdxS (G4Z05_15490, A0A6B3TT88)
  aldehydo-D-ribose 5-phosphate + D-glyceraldehyde 3-phosphate + L-glutamine = pyridoxal 5'-phosphate + L-glutamate + phosphate + 3 H2O + H(+) [RHEA:31507]
Member: pyridoxal 5'-phosphate synthase (glutamine hydrolyzing) (EC 4.3.3.6); glutaminase (EC 3.5.1.2). Genes: pdxT (G4Z05_15485, A0A6B3TTS3)
  aldehydo-D-ribose 5-phosphate + D-glyceraldehyde 3-phosphate + L-glutamine = pyridoxal 5'-phosphate + L-glutamate + phosphate + 3 H2O + H(+) [RHEA:31507]
  L-glutamine + H2O = L-glutamate + NH4(+) [RHEA:15889]
